One subsystem of EMBL GEMs Scytonema hofmannii PCC 7110, a genome-scale metabolic model of Scytonema hofmannii PCC 7110: 3 reactions and 2 genes.
The model file names no subsystems; reactions are grouped by the subsystem or pathway that their identifiers have in BiGG, VMH, KEGG or MetaCyc, so a group may be only a fragment of its pathway.

1. B-ketoacyl synthetase (octadecanoate), EC 2.3.1.41
   Acetyl-CoA + 23 H+ + 8 Malonyl-CoA + 16 NADPH -> 8 CO2 + 9 CoA + 7 H2O + 16 NADP+ + Octadecanoate (n-C18:0)  (cytosol)
   Genes: WP_017739733.1 and WP_017747607.1

2. B-ketoacyl synthetase (n-C18:1)
   Acetyl-CoA + 22 H+ + 8 Malonyl-CoA + 15 NADPH -> 8 CO2 + 9 CoA + 7 H2O + 15 NADP+ + Octadecenoate (n-C18:1)  (cytosol)
   Genes: WP_017739733.1 and WP_017747607.1

3. B-ketoacyl synthetase (n-C16:1)
   Acetyl-CoA + 19 H+ + 7 Malonyl-CoA + 13 NADPH -> 7 CO2 + 8 CoA + 6 H2O + Hexadecenoate (n-C16:1) + 13 NADP+  (cytosol)
   Genes: WP_017739733.1 and WP_017747607.1

Subsystem: Fatty acid synthesis